# Nitrogen metabolism - Methanococcus mangrovi CF
KEGG pathway mmvi00910
Organism: Methanococcus mangrovi CF
Derived from the reference map by orthology, which does not show that the pathway is active here.
Only part of this genome's gene assignments is listed here.
Class: Metabolism > Energy metabolism

[Reactions]
Hydroxylamine => Ammonia. Ammonia + NAD+ + H2O <=> Hydroxylamine + NADH + H+ (R00143, EC 1.7.99.1). Catalysed by hydroxylamine reductase: hcp (ACS5L2_03665).
